AGORA2 Lactobacillus paraplantarum D2 1: Cell wall biosynthesis
Organism: Lactobacillus paraplantarum D2 1
68 reactions and 32 genes.
Reactions are grouped by the subsystem they have in other AGORA2 strains.

1. CDP-glycerol polyglycerophosphate glycerophosphotransferase (CDPGLYCGPT)
   N-Acetyl-beta-D-mannosaminyl-1,4-N-acetyl-D- glucosaminyldiphosphoundecaprenol + 45 CDPglycerol <-> 45 CMP + 45 H+ + Prenol-45n teichoic acid  (cytoplasm)
   Genes: LPPLD21_RS02295 and LPPLD21_RS03845
   MetaNetX MNXR28650

2. D-alanine-polyphosphoribitol ligase (ALAPGPL)
   45 D-alanine + 45 ATP + Prenol-45n teichoic acid -> 45 AMP + 45 H2O + 45 Diphosphate + Prenol-45n teichoic acid-alanine substituted  (cytoplasm)
   Genes: LPPLD21_RS02395 and LPPLD21_RS02390 and LPPLD21_RS02380 and (LPPLD21_RS02385 or LPPLD21_RS12890)
   MetaNetX MNXR28649

3. Teichoic acid D-alanine substituted export (TECAAE)
   Peptidoglycan polymer (n-1 subunits) + Prenol-45n teichoic acid-alanine substituted <-> glycerol teichoic acid (n=45), linked, D-ala substituted + Undecaprenyl phosphate  (cytoplasm)
   Genes: LPPLD21_RS06505 and LPPLD21_RS06510
   MetaNetX MNXR28654

4. UDP-N-acetylglucosamine:undecaprenylphosphate N-acetylglucosamine -1-phosphate transferase (ACGAMT), EC 2.7.8.33
   UDP-N-acetyl-alpha-D-glucosamine(2-) + Undecaprenyl phosphate -> UMP + Undecaprenyl diphospho N-acetyl-glucosamine  (cytoplasm)
   Genes: LPPLD21_RS04590
   MetaNetX MNXR81467

5. Minor teichoic acid synthesis (n=30) (TECA4S)
   H2O + 30 UDP-N-acetyl-D-galactosamine(2-) + 30 UDPglucose <-> minor teichoic acid (acetylgalactosamine glucose phosphate, n=30) + 30 UDP + 30 UMP  (cytoplasm)
   MetaNetX MNXR84311

6. phospho-N-acetylmuramoyl-pentapeptide-transferase (gamma-glutamate) (PAPPT2), EC 2.7.8.13
   UDP-N-acetylmuramoyl-L-alanyl-gamma-D-glutamyl-L-lysyl-D-alanyl-D-alanine + Undecaprenyl phosphate -> Undecaprenyl-diphospho-N-acetylmuramoyl-L-alanyl-gamma-D-glutamyl-L-lysyl-D-alanyl-D-alanine + UMP  (cytoplasm)
   Genes: LPPLD21_RS05605
   MetaNetX MNXR55822

7. UDP-N-acetylglucosamine-N-acetylmuramyl-(pentapeptide)pyrophosphoryl-undecaprenol N-acetylglucosamine transferase (UAGPT2), EC 2.4.1.227
   Undecaprenyl-diphospho-N-acetylmuramoyl-L-alanyl-gamma-D-glutamyl-L-lysyl-D-alanyl-D-alanine + UDP-N-acetyl-alpha-D-glucosamine(2-) -> H+ + Undecaprenyl-diphospho-N-acetylmuramoyl-(N-acetylglucosamine)-L-alanyl-gamma-D-glutamyl-L-lysyl-D-alanyl-D-alanine + UDP  (cytoplasm)
   Genes: LPPLD21_RS05615
   MetaNetX MNXR55984

8. glutamine synthetase (uaaGgla) (GLNSP2), EC 6.3.1.2
   ATP + Ammonium + Undecaprenyl-diphospho-N-acetylmuramoyl-(N-acetylglucosamine)-L-alanyl-gamma-D-glutamyl-L-lysyl-D-alanyl-D-alanine -> ADP + H+ + phosphate + Undecaprenyl-diphospho-N-acetylmuramoyl-(N-acetylglucosamine)-L-alanyl-D-isoglutaminyl-L-lysyl-D-alanyl-D-alanine  (cytoplasm)
   Genes: LPPLD21_RS00665
   MetaNetX MNXR83020

9. phospho-N-acetylmuramoyl-pentapeptide-transferase (meso-2,6-diaminopimelate) (PAPPT3), EC 2.7.8.13
   Undecaprenyl phosphate + UDP-N-acetylmuramoyl-L-alanyl-D-glutamyl-meso-2,6-diaminopimeloyl-D-alanyl-D-alanine -> Undecaprenyl-diphospho-N-acetylmuramoyl-L-alanyl-D-glutamyl-meso-2,6-diaminopimeloyl-D-alanyl-D-alanine + UMP  (cytoplasm)
   Genes: LPPLD21_RS05605
   MetaNetX MNXR4101

10. UDP-N-acetylglucosamine-N-acetylmuramyl-(pentapeptide)pyrophosphoryl-undecaprenol N-acetylglucosamine transferase (UAGPT3), EC 2.4.1.227
   UDP-N-acetyl-alpha-D-glucosamine(2-) + Undecaprenyl-diphospho-N-acetylmuramoyl-L-alanyl-D-glutamyl-meso-2,6-diaminopimeloyl-D-alanyl-D-alanine -> H+ + Undecaprenyl-diphospho-N-acetylmuramoyl-(N-acetylglucosamine)-L-ala-D-glu-meso-2,6-diaminopimeloyl-D-ala-D-ala + UDP  (cytoplasm)
   Genes: LPPLD21_RS05615
   MetaNetX MNXR55985

11. glutamine synthetase (uaagmda) (GLNSP3), EC 6.3.1.2
   ATP + Ammonium + Undecaprenyl-diphospho-N-acetylmuramoyl-(N-acetylglucosamine)-L-ala-D-glu-meso-2,6-diaminopimeloyl-D-ala-D-ala -> ADP + H+ + phosphate + Undecaprenyl-diphospho-N-acetylmuramoyl-(N-acetylglucosamine)-L-alanyl-D-glutaminyl-meso-2,6-diaminopimeloyl-D-alanyl-D-alanine  (cytoplasm)
   Genes: LPPLD21_RS00665
   MetaNetX MNXR83021

12. Peptidoglycan subunit synthesis (PEPGLY)
   Peptidoglycan polymer (n-1 subunits) + H+ + Undecaprenyl-diphospho-N-acetylmuramoyl-(N-acetylglucosamine)-L-ala-D-glu-meso-2,6-diaminopimeloyl-D-ala-D-ala -> Peptidoglycan polymer (n subunits) + CO2 + Undecaprenyl diphosphate  (cytoplasm)
   Genes: LPPLD21_RS01370 or LPPLD21_RS12920
   MetaNetX MNXR67415

13. undecaprenyl-diphosphatase (UDCPDP), EC 3.6.1.27
   H2O + Undecaprenyl diphosphate -> H+ + phosphate + Undecaprenyl phosphate  (cytoplasm)
   Genes: LPPLD21_RS09490
   MetaNetX MNXR55989

14. Teichoic acid glucose substituted export (TECAGE)
   Peptidoglycan polymer (n-1 subunits) + Prenol-45n teichoic acid-glucose substituted <-> glycerol teichoic acid (n=45), linked, glucose substituted + Undecaprenyl phosphate  (cytoplasm)
   Genes: LPPLD21_RS06510 and LPPLD21_RS06505
   MetaNetX MNXR28653

15. Teichoic acid unsubstituted export (TECAUE)
   Peptidoglycan polymer (n-1 subunits) + Prenol-45n teichoic acid <-> glycerol teichoic acid (n=45), linked, unsubstituted + Undecaprenyl phosphate  (cytoplasm)
   Genes: LPPLD21_RS06510 and LPPLD21_RS06505
   MetaNetX MNXR28652

16. Polyglycerol-phosphate alpha-glucosyltransferase (PGPGT)
   Prenol-45n teichoic acid + 45 UDPglucose <-> 45 H+ + Prenol-45n teichoic acid-glucose substituted + 45 UDP  (cytoplasm)
   Genes: LPPLD21_RS13805 or LPPLD21_RS14645 or LPPLD21_RS14615 or LPPLD21_RS13810 or LPPLD21_RS14610 or LPPLD21_RS14605 or LPPLD21_RS08925
   MetaNetX MNXR80491

17. glucosamine-1-phosphate N-acetyltransferase (G1PACT), EC 2.3.1.157
   Acetyl-CoA + D-Glucosamine 1-phosphate -> N-Acetyl-D-glucosamine 1-phosphate + CoA + H+  (cytoplasm)
   Genes: LPPLD21_RS06960 and LPPLD21_RS06960
   MetaNetX MNXR2417

18. glutamine synthetase (uaaAgld) (GLNSP1), EC 6.3.1.2
   ATP + Ammonium + Undecaprenyl-diphospho-N-acetylmuramoyl-(N-acetylglucosamine)-L-alanyl-D-glutamyl-L-lysyl-D-alanyl-D-alanine -> ADP + H+ + phosphate + Undecaprenyl-diphospho-N-acetylmuramoyl-(N-acetylglucosamine)-L-alanyl-D-glutaminyl-L-lysyl-D-alanyl-D-alanine  (cytoplasm)
   Genes: LPPLD21_RS00665
   MetaNetX MNXR83019

19. Hexadecanoyl(palmitoyl)-glycerol-3-phosphate O-acyltransferase (HDG3PACT)
   Glycerol 3-phosphate + fa6coa,Iso-C16:0 CoA Isohexadecanoyl-CoA <-> 1-hexadecanoyl-sn-glycerol 3-phosphate + CoA  (cytoplasm)
   Genes: LPPLD21_RS00885 and LPPLD21_RS01725
   MetaNetX MNXR80496

20. isoheptadecanoyl-UDP-glucosyltransferase (monoglucosyl) (IHDUDPMG)
   1,2-Diisoheptadecanoyl-sn-glycerol + UDPglucose <-> H+ + Monoglucosyl-1,2 diisoheptadecanoylglycerol + UDP  (cytoplasm)
   MetaNetX MNXR80528

21. isoheptadecanoyl-UDP-glucosyltransferase (diglucosyl) (IHDUDPG)
   Monoglucosyl-1,2 diisoheptadecanoylglycerol + UDPglucose <-> Diglucosyl-1,2 diisoheptadecanoylglycerol + H+ + UDP  (cytoplasm)
   MetaNetX MNXR80519

22. isoheptadecanoyl-lipoteichoic acid synthesis (n=24), linked, unsubstituted (TECA1SI17), EC 2.7.8.12
   24 CDPglycerol + Diglucosyl-1,2 diisoheptadecanoylglycerol <-> 24 CMP + 24 H+ + Isoheptadecanoyllipoteichoic acid (n=24), linked, unsubstituted  (cytoplasm)
   Genes: LPPLD21_RS03845
   MetaNetX MNXR28749

23. Isoheptadecanoyl-lipoteichoic acid synthesis n=24 linked glucose substituted (TECA2SI17)
   Isoheptadecanoyllipoteichoic acid (n=24), linked, unsubstituted + 24 UDPglucose <-> 24 H+ + Isoheptadecanoyllipoteichoic acid (n=24), linked, glucose substituted + 24 UDP  (cytoplasm)
   Genes: LPPLD21_RS14645 or LPPLD21_RS14615 or LPPLD21_RS13805 or LPPLD21_RS13810 or LPPLD21_RS08925 or LPPLD21_RS14610 or LPPLD21_RS14605
   MetaNetX MNXR80537

24. Isoheptadecanoyl-lipoteichoic acid synthesis n=24 unlinked D-alanine substituted (TECA3SI17)
   24 D-alanine + 24 ATP + Isoheptadecanoyllipoteichoic acid (n=24), linked, unsubstituted -> 24 AMP + 24 H2O + Isoheptadecanoyllipoteichoic acid (n=24), linked, D-alanine substituted + 24 Diphosphate  (cytoplasm)
   Genes: LPPLD21_RS02380
   MetaNetX MNXR28776

25. isoheptadecanoyl-lipoteichoic acid synthesis (n=24), linked, N-acetylglucosamine substituted (TECA5SI17), EC 2.7.8.-
   Isoheptadecanoyllipoteichoic acid (n=24), linked, unsubstituted + 24 UDP-N-acetyl-alpha-D-glucosamine(2-) <-> 24 H+ + Isoheptadecanoyllipoteichoic acid (n=24), linked, N-acetyl-D-glucosamine + 24 UDP  (cytoplasm)
   Genes: LPPLD21_RS04590
   MetaNetX MNXR67457

26. phosphoglucosamine mutase (PGAMT), EC 5.4.2.10
   D-Glucosamine 1-phosphate <-> D-Glucosamine 6-phosphate  (cytoplasm)
   Genes: LPPLD21_RS04975
   MetaNetX MNXR4183

27. Stearoyl-glycerol-3-phosphate O-acyltransferase (SGAT)
   Glycerol 3-phosphate + Stearoyl-CoA (n-C18:0CoA) -> 1-octadecanoyl-sn-glycerol 3-phosphate + CoA  (cytoplasm)
   Genes: LPPLD21_RS01725 and LPPLD21_RS00885
   MetaNetX MNXR92341

28. Stearoyl-UDP-glucosyltransferase monoglucosyl (SUDPMGT)
   1,2-Diacyl-sn-glycerol (dioctadecanoyl, n-C18:0) + UDPglucose -> H+ + Monoglucosyl-1,2 distearoylglycerol + UDP  (cytoplasm)
   MetaNetX MNXR94335

29. Stearoyl-UDP-glucosyltransferase diglucosyl (SUDPDGT)
   Monoglucosyl-1,2 distearoylglycerol + UDPglucose -> Diglucosyl-1,2 distearoylglycerol + H+ + UDP  (cytoplasm)
   MetaNetX MNXR80518

30. stearoyl-lipoteichoic acid synthesis (n=24), linked, unsubstituted (TECA1S180), EC 2.7.8.12
   24 CDPglycerol + Diglucosyl-1,2 distearoylglycerol <-> 24 CMP + 24 H+ + Stearoyllipoteichoic acid (n=24), linked, unsubstituted  (cytoplasm)
   Genes: LPPLD21_RS03845
   MetaNetX MNXR28748

31. Stearoyl-lipoteichoic acsd synthesis n=24 linked glucose substituted (TECA2S180)
   Stearoyllipoteichoic acid (n=24), linked, unsubstituted + 24 UDPglucose <-> 24 H+ + Stearoyllipoteichoic acid (n=24), linked, glucose substituted + 24 UDP  (cytoplasm)
   Genes: LPPLD21_RS14610 or LPPLD21_RS14605 or LPPLD21_RS08925 or LPPLD21_RS13810 or LPPLD21_RS13805 or LPPLD21_RS14645 or LPPLD21_RS14615
   MetaNetX MNXR80536

32. Stearoyl-lipoteichoic acid synthesis n=24 unlinked D-alanine substituted (TECA3S180)
   24 D-alanine + 24 ATP + Stearoyllipoteichoic acid (n=24), linked, unsubstituted -> 24 AMP + 24 H2O + 24 Diphosphate + Stearoyllipoteichoic acid (n=24), linked, D-alanine substituted  (cytoplasm)
   Genes: LPPLD21_RS02380
   MetaNetX MNXR28775

33. stearoyl-lipoteichoic acid synthesis (n=24), linked, N-acetylglucosamine substituted (TECA5S180), EC 2.7.8.-
   Stearoyllipoteichoic acid (n=24), linked, unsubstituted + 24 UDP-N-acetyl-alpha-D-glucosamine(2-) <-> 24 H+ + Stearoyllipoteichoic acid (n=24), linked, N-acetyl-D-glucosamine + 24 UDP  (cytoplasm)
   Genes: LPPLD21_RS04590
   MetaNetX MNXR67456

34. Tetradecanoyl-CoA(myristoyl)-glycerol-3-phosphate O-acyltransferase (TDG3PACT)
   Glycerol 3-phosphate + Tetradecanoyl-CoA (n-C14:0CoA) <-> 1-tetradecanoyl-sn-glycerol 3-phosphate + CoA  (cytoplasm)
   Genes: LPPLD21_RS00885 and LPPLD21_RS01725
   MetaNetX MNXR28660

35. myristoyl-lipoteichoic acid synthesis (n=24), linked, unsubstituted (TECA1S140), EC 2.7.8.12
   24 CDPglycerol + Diglucosyl-1,2 dimyristoylglycerol <-> 24 CMP + 24 H+ + Myristoyllipoteichoic acid (n=24), linked, unsubstituted  (cytoplasm)
   Genes: LPPLD21_RS03845
   MetaNetX MNXR28747

36. Myristoyl-lipoteichoic acid synthesis n=24 linked glucose substituted (TECA2S140)
   Myristoyllipoteichoic acid (n=24), linked, unsubstituted + 24 UDPglucose <-> 24 H+ + Myristoyllipoteichoic acid (n=24), linked, glucose substituted + 24 UDP  (cytoplasm)
   Genes: LPPLD21_RS08925 or LPPLD21_RS14610 or LPPLD21_RS14605 or LPPLD21_RS14645 or LPPLD21_RS13805 or LPPLD21_RS14615 or LPPLD21_RS13810
   MetaNetX MNXR80535

37. Myristoyl-lipoteichoic acid synthesis n=24 unlinked D-alanine substituted (TECA3S140)
   24 D-alanine + 24 ATP + Myristoyllipoteichoic acid (n=24), linked, unsubstituted -> 24 AMP + 24 H2O + Myristoyllipoteichoic acid (n=24), linked, D-alanine substituted + 24 Diphosphate  (cytoplasm)
   Genes: LPPLD21_RS02380
   MetaNetX MNXR94336

38. myristoyl-lipoteichoic acid synthesis (n=24), linked, N-acetylglucosamine substituted (TECA5S140), EC 2.7.8.-
   Myristoyllipoteichoic acid (n=24), linked, unsubstituted + 24 UDP-N-acetyl-alpha-D-glucosamine(2-) <-> 24 H+ + Myristoyllipoteichoic acid (n=24), linked, N-acetyl-D-glucosamine + 24 UDP  (cytoplasm)
   Genes: LPPLD21_RS04590
   MetaNetX MNXR67455

39. palmitoyl-lipoteichoic acid synthesis (n=24), linked, unsubstituted (TECA1S160), EC 2.7.8.12
   24 CDPglycerol + Diglucosyl-1,2 dipalmitoylglycerol <-> 24 CMP + 24 H+ + Palmitoyllipoteichoic acid (n=24), linked, unsubstituted  (cytoplasm)
   Genes: LPPLD21_RS03845
   MetaNetX MNXR28746

40. Palmitoyl-lipoteichoic acid synthesis n=24 linked glucose substituted (TECA2S160)
   Palmitoyllipoteichoic acid (n=24), linked, unsubstituted + 24 UDPglucose <-> 24 H+ + Palmitoyllipoteichoic acid (n=24), linked, glucose substituted + 24 UDP  (cytoplasm)
   Genes: LPPLD21_RS14610 or LPPLD21_RS08925 or LPPLD21_RS14605 or LPPLD21_RS14645 or LPPLD21_RS13805 or LPPLD21_RS14615 or LPPLD21_RS13810
   MetaNetX MNXR80534

41. Palmitoyl-lipoteichoic acid synthesis n=24 unlinked D-alanine substituted (TECA3S160)
   24 D-alanine + 24 ATP + Palmitoyllipoteichoic acid (n=24), linked, unsubstituted -> 24 AMP + 24 H2O + Palmitoyllipoteichoic acid (n=24), linked, D-alanine substituted + 24 Diphosphate  (cytoplasm)
   Genes: LPPLD21_RS02380
   MetaNetX MNXR28773

42. palmitoyl-lipoteichoic acid synthesis (n=24), linked, N-acetylglucosamine substituted (TECA5S160), EC 2.7.8.-
   Palmitoyllipoteichoic acid (n=24), linked, unsubstituted + 24 UDP-N-acetyl-alpha-D-glucosamine(2-) <-> 24 H+ + Palmitoyllipoteichoic acid (n=24), linked, N-acetyl-D-glucosamine + 24 UDP  (cytoplasm)
   Genes: LPPLD21_RS04590
   MetaNetX MNXR67454

43. anteisopentadecanoyl-lipoteichoic acid synthesis (n=24), linked, unsubstituted (TECA1SAI15), EC 2.7.8.12
   24 CDPglycerol + Diglucosyl-1,2 dianteisopentadecanoylglycerol <-> Anteisopentadecanoyllipoteichoic acid (n=24), linked, unsubstituted + 24 CMP + 24 H+  (cytoplasm)
   Genes: LPPLD21_RS03845
   MetaNetX MNXR28753

44. Anteisopentadecanoyl-lipoteichoic acid synthesis n=24 linked glucose substituted (TECA2SAI15)
   Anteisopentadecanoyllipoteichoic acid (n=24), linked, unsubstituted + 24 UDPglucose <-> Anteisopentadecanoyllipoteichoic acid (n=24), linked, glucose substituted + 24 H+ + 24 UDP  (cytoplasm)
   Genes: LPPLD21_RS13810 or LPPLD21_RS14645 or LPPLD21_RS14615 or LPPLD21_RS13805 or LPPLD21_RS08925 or LPPLD21_RS14610 or LPPLD21_RS14605
   MetaNetX MNXR80541

45. Anteisopentadecanoyl-lipoteichoic acid synthesis n=24 unlinked D-alanine substituted (TECA3SAI15)
   Anteisopentadecanoyllipoteichoic acid (n=24), linked, unsubstituted + 24 D-alanine + 24 ATP -> Anteisopentadecanoyllipoteichoic acid (n=24), linked, D-alanine substituted + 24 AMP + 24 H2O + 24 Diphosphate  (cytoplasm)
   Genes: LPPLD21_RS02380
   MetaNetX MNXR80543

46. anteisopentadecanoyl-lipoteichoic acid synthesis (n=24), linked, N-acetylglucosamine substituted (TECA5SAI15), EC 2.7.8.-
   Anteisopentadecanoyllipoteichoic acid (n=24), linked, unsubstituted + 24 UDP-N-acetyl-alpha-D-glucosamine(2-) <-> Anteisopentadecanoyllipoteichoic acid (n=24), linked, N-acetyl-D-glucosamine + 24 H+ + 24 UDP  (cytoplasm)
   Genes: LPPLD21_RS04590
   MetaNetX MNXR67461

47. anteisoheptadecanoyl-lipoteichoic acid synthesis (n=24), linked, unsubstituted (TECA1SAI17), EC 2.7.8.12
   24 CDPglycerol + Diglucosyl-1,2 dianteisoheptadecanoylglycerol <-> Anteisoheptadecanoyllipoteichoic acid (n=24), linked, unsubstituted + 24 CMP + 24 H+  (cytoplasm)
   Genes: LPPLD21_RS03845
   MetaNetX MNXR28750

48. Anteisoheptadecanoyl-lipoteichoic acid synthesis n=24 linked glucose substituted (TECA2SAI17)
   Anteisoheptadecanoyllipoteichoic acid (n=24), linked, unsubstituted + 24 UDPglucose <-> Anteisoheptadecanoyllipoteichoic acid (n=24), linked, glucose substituted + 24 H+ + 24 UDP  (cytoplasm)
   Genes: LPPLD21_RS13805 or LPPLD21_RS14645 or LPPLD21_RS14615 or LPPLD21_RS13810 or LPPLD21_RS14610 or LPPLD21_RS08925 or LPPLD21_RS14605
   MetaNetX MNXR80538

49. Anteisoheptadecanoyl-lipoteichoic acid synthesis n=24 unlinked D-alanine substituted (TECA3SAI17)
   Anteisoheptadecanoyllipoteichoic acid (n=24), linked, unsubstituted + 24 D-alanine + 24 ATP -> Anteisoheptadecanoyllipoteichoic acid (n=24), linked, D-alanine substituted + 24 AMP + 24 H2O + 24 Diphosphate  (cytoplasm)
   Genes: LPPLD21_RS02380
   MetaNetX MNXR28777

50. anteisoheptadecanoyl-lipoteichoic acid synthesis (n=24), linked, N-acetylglucosamine substituted (TECA5SAI17), EC 2.7.8.-
   Anteisoheptadecanoyllipoteichoic acid (n=24), linked, unsubstituted + 24 UDP-N-acetyl-alpha-D-glucosamine(2-) <-> Anteisoheptadecanoyllipoteichoic acid (n=24), linked, N-acetyl-D-glucosamine + 24 H+ + 24 UDP  (cytoplasm)
   Genes: LPPLD21_RS04590
   MetaNetX MNXR67458

51. isotetradecanoyl-lipoteichoic acid synthesis (n=24), linked, unsubstituted (TECA1SI14), EC 2.7.8.12
   24 CDPglycerol + Diglucosyl-1,2 diisotetradecanoylglycerol <-> 24 CMP + 24 H+ + Isotetradecanoyllipoteichoic acid (n=24), linked, unsubstituted  (cytoplasm)
   Genes: LPPLD21_RS03845
   MetaNetX MNXR28751

52. Isotetradecanoyl-lipoteichoic acid synthesis n=24 linked glucose substituted (TECA2SI14)
   Isotetradecanoyllipoteichoic acid (n=24), linked, unsubstituted + 24 UDPglucose <-> 24 H+ + Isotetradecanoyllipoteichoic acid (n=24), linked, glucose substituted + 24 UDP  (cytoplasm)
   Genes: LPPLD21_RS14610 or LPPLD21_RS08925 or LPPLD21_RS14605 or LPPLD21_RS13810 or LPPLD21_RS14645 or LPPLD21_RS14615 or LPPLD21_RS13805
   MetaNetX MNXR80539

53. Isotetradecanoyl-lipoteichoic acid synthesis n=24 unlinked D-alanine substituted (TECA3SI14)
   24 D-alanine + 24 ATP + Isotetradecanoyllipoteichoic acid (n=24), linked, unsubstituted -> 24 AMP + 24 H2O + Isotetradecanoyllipoteichoic acid (n=24), linked, D-alanine substituted + 24 Diphosphate  (cytoplasm)
   Genes: LPPLD21_RS02380
   MetaNetX MNXR28778

54. isotetradecanoyl-lipoteichoic acid synthesis (n=24), linked, N-acetylglucosamine substituted (TECA5SI14), EC 2.7.8.-
   Isotetradecanoyllipoteichoic acid (n=24), linked, unsubstituted + 24 UDP-N-acetyl-alpha-D-glucosamine(2-) <-> 24 H+ + Isotetradecanoyllipoteichoic acid (n=24), linked, N-acetyl-D-glucosamine + 24 UDP  (cytoplasm)
   Genes: LPPLD21_RS04590
   MetaNetX MNXR67459

55. isopentadecanoyl-lipoteichoic acid synthesis (n=24), linked, unsubstituted (TECA1SI15), EC 2.7.8.12
   24 CDPglycerol + Diglucosyl-1,2 diisopentadecanoylglycerol <-> 24 CMP + 24 H+ + Isopentadecanoyllipoteichoic acid (n=24), linked, unsubstituted  (cytoplasm)
   Genes: LPPLD21_RS03845
   MetaNetX MNXR28752

56. Isopentadecanoyl-lipoteichoic acid synthesis n=24 linked glucose substituted (TECA2SI15)
   Isopentadecanoyllipoteichoic acid (n=24), linked, unsubstituted + 24 UDPglucose <-> 24 H+ + Isopentadecanoyllipoteichoic acid (n=24), linked, glucose substituted + 24 UDP  (cytoplasm)
   Genes: LPPLD21_RS14605 or LPPLD21_RS14610 or LPPLD21_RS08925 or LPPLD21_RS13805 or LPPLD21_RS14645 or LPPLD21_RS14615 or LPPLD21_RS13810
   MetaNetX MNXR80540

57. Isopentadecanoyl-lipoteichoic acid synthesis n=24 unlinked D-alanine substituted (TECA3SI15)
   24 D-alanine + 24 ATP + Isopentadecanoyllipoteichoic acid (n=24), linked, unsubstituted -> 24 AMP + 24 H2O + Isopentadecanoyllipoteichoic acid (n=24), linked, D-alanine substituted + 24 Diphosphate  (cytoplasm)
   Genes: LPPLD21_RS02380
   MetaNetX MNXR28779

58. isopentadecanoyl-lipoteichoic acid synthesis (n=24), linked, N-acetylglucosamine substituted (TECA5SI15), EC 2.7.8.-
   Isopentadecanoyllipoteichoic acid (n=24), linked, unsubstituted + 24 UDP-N-acetyl-alpha-D-glucosamine(2-) <-> 24 H+ + Isopentadecanoyllipoteichoic acid (n=24), linked, N-acetyl-D-glucosamine + 24 UDP  (cytoplasm)
   Genes: LPPLD21_RS04590
   MetaNetX MNXR67460

59. isohexadecanoyl-lipoteichoic acid synthesis (n=24), linked, unsubstituted (TECA1SI16), EC 2.7.8.12
   24 CDPglycerol + Diglucosyl-1,2 diisohexadecanoylglycerol <-> 24 CMP + 24 H+ + Isohexadecanoyllipoteichoic acid (n=24), linked, unsubstituted  (cytoplasm)
   Genes: LPPLD21_RS03845
   MetaNetX MNXR28754

60. Isohexadecanoyl-lipoteichoic acid synthesis n=24 linked glucose substituted (TECA2SI16)
   Isohexadecanoyllipoteichoic acid (n=24), linked, unsubstituted + 24 UDPglucose <-> 24 H+ + Isohexadecanoyllipoteichoic acid (n=24), linked, glucose substituted + 24 UDP  (cytoplasm)
   Genes: LPPLD21_RS13810 or LPPLD21_RS14645 or LPPLD21_RS14615 or LPPLD21_RS13805 or LPPLD21_RS08925 or LPPLD21_RS14610 or LPPLD21_RS14605
   MetaNetX MNXR80542

61. Isohexadecanoyl-lipoteichoic acid synthesis n=24 unlinked D-alanine substituted (TECA3SI16)
   24 D-alanine + 24 ATP + Isohexadecanoyllipoteichoic acid (n=24), linked, unsubstituted -> 24 AMP + 24 H2O + Isohexadecanoyllipoteichoic acid (n=24), linked, D-alanine substituted + 24 Diphosphate  (cytoplasm)
   Genes: LPPLD21_RS02380
   MetaNetX MNXR28781

62. isohexadecanoyl-lipoteichoic acid synthesis (n=24), linked, N-acetylglucosamine substituted (TECA5SI16), EC 2.7.8.-
   Isohexadecanoyllipoteichoic acid (n=24), linked, unsubstituted + 24 UDP-N-acetyl-alpha-D-glucosamine(2-) <-> 24 H+ + Isohexadecanoyllipoteichoic acid (n=24), linked, N-acetyl-D-glucosamine + 24 UDP  (cytoplasm)
   Genes: LPPLD21_RS04590
   MetaNetX MNXR67462

63. UDP-N-acetylenolpyruvoylglucosamine reductase (UAPGR), EC 1.1.1.158
   H+ + NADPH + UDP-N-acetyl-3-O-(1-carboxyvinyl)-D-glucosamine -> NADP+ + UDP-N-acetylmuramate  (cytoplasm)
   Genes: LPPLD21_RS04945
   MetaNetX MNXR55988

64. UDP-N-acetylmuramoyl-L-alanine synthetase (UAMAS), EC 6.3.2.8
   L-alanine + ATP + UDP-N-acetylmuramate -> ADP + H+ + phosphate + UDP-N-acetylmuramoyl-L-alanine  (cytoplasm)
   Genes: LPPLD21_RS00140
   MetaNetX MNXR55986

65. UDP-N-acetylmuramoyl-L-alanyl-D-glutamate synthetase (UAMAGS), EC 6.3.2.9
   ATP + D-Glutamate + UDP-N-acetylmuramoyl-L-alanine -> ADP + H+ + phosphate + UDP-N-acetylmuramoyl-L-alanyl-D-glutamate  (cytoplasm)
   Genes: LPPLD21_RS05610
   MetaNetX MNXR5205

66. UDP-N-acetylmuramoyl-L-alanyl-D-glutamyl-meso-2,6-diaminopimelate synthetase (UAAGDS), EC 6.3.2.13
   meso-2,6-Diaminoheptanedioate + ATP + UDP-N-acetylmuramoyl-L-alanyl-D-glutamate -> ADP + H+ + phosphate + UDP-N-acetylmuramoyl-L-alanyl-D-gamma-glutamyl-meso-2,6-diaminopimelate  (cytoplasm)
   Genes: LPPLD21_RS08090
   MetaNetX MNXR5186

67. UDP-N-acetylmuramoyl-L-alanyl-D-glutamyl-meso-2,6-diaminopimeloyl-D-alanyl-D-alanine synthetase (UGMDDS), EC 6.3.2.15
   D-Alanyl-D-alanine + ATP + UDP-N-acetylmuramoyl-L-alanyl-D-gamma-glutamyl-meso-2,6-diaminopimelate -> ADP + H+ + phosphate + UDP-N-acetylmuramoyl-L-alanyl-D-glutamyl-meso-2,6-diaminopimeloyl-D-alanyl-D-alanine  (cytoplasm)
   MetaNetX MNXR5251

68. Undecaprenyl diphosphate synthase (UDCPDPS), EC 2.5.1.31
   Farnesyl diphosphate + 8 Isopentenyl diphosphate -> 8 Diphosphate + Undecaprenyl diphosphate  (cytoplasm)
   Genes: LPPLD21_RS02525
   MetaNetX MNXR55990

Genes: LPPLD21_RS04590, LPPLD21_RS02395, LPPLD21_RS02390, LPPLD21_RS02380, LPPLD21_RS02385, LPPLD21_RS12890, LPPLD21_RS02295, LPPLD21_RS03845, LPPLD21_RS06960, LPPLD21_RS00665, LPPLD21_RS00885, LPPLD21_RS01725, LPPLD21_RS05605, LPPLD21_RS01370, LPPLD21_RS12920, LPPLD21_RS04975, LPPLD21_RS13805, LPPLD21_RS14645, LPPLD21_RS14615, LPPLD21_RS13810, LPPLD21_RS14610, LPPLD21_RS14605, LPPLD21_RS08925, LPPLD21_RS06505, LPPLD21_RS06510, LPPLD21_RS08090, LPPLD21_RS05615, LPPLD21_RS05610, LPPLD21_RS00140, LPPLD21_RS04945, LPPLD21_RS09490, LPPLD21_RS02525